Multi-process regulation > Programmed Cell Death (PCD) system > CPR5-CKI signalling pathway
Amborella trichopoda, MapMan bin assignment (PLAZA 5.0)

Identifier: 27.2.9
Parent bin: Multi-process regulation > Programmed Cell Death (PCD) system
Child terms with annotated genes: Multi-process regulation > Programmed Cell Death (PCD) system > CPR5-CKI signalling pathway > regulatory nucleoporin (CPR5) (1)

Multi-process regulation > Programmed Cell Death (PCD) system > CPR5-CKI signalling pathway > regulatory nucleoporin (CPR5) (1):
ATR0171G039
